Pathway: Tryptophan metabolism - Cercocebus atys (sooty mangabey)
KEGG pathway caty00380
Organism: Cercocebus atys (sooty mangabey) (Eukaryotes > Animals > Mammals > Primates)
Derived from the reference map by orthology, which does not show that the pathway is active here.
Class: Metabolism > Amino acid metabolism

Tryptophan metabolism, tryptophan => kynurenine => 2-aminomuconate (module M00038, complete in this genome)
(1) L-Tryptophan => L-Formylkynurenine. L-Tryptophan + Oxygen <=> L-Formylkynurenine (R00678, EC 1.13.11.11, 1.13.11.52). Catalysed by tryptophan 2,3-dioxygenase: TDO2 (105597893); indoleamine 2,3-dioxygenase: IDO1 (105590814), IDO2 (105590816).
(2) L-Formylkynurenine => L-Kynurenine. L-Formylkynurenine + H2O <=> Formate + L-Kynurenine (R01959, EC 3.5.1.9). Catalysed by arylformamidase: AFMID (105577652).
(3) L-Kynurenine => 3-Hydroxy-L-kynurenine. L-Kynurenine + Oxygen + NADPH + H+ <=> 3-Hydroxy-L-kynurenine + NADP+ + H2O (R01960, EC 1.14.13.9). Catalysed by kynurenine 3-monooxygenase: KMO (105574928).
(4) 3-Hydroxy-L-kynurenine => 3-Hydroxyanthranilate. 3-Hydroxy-L-kynurenine + H2O <=> 3-Hydroxyanthranilate + L-Alanine (R02668, EC 3.7.1.3). Catalysed by kynureninase: KYNU (105575937).
(5) 3-Hydroxyanthranilate => 2-Amino-3-carboxymuconate semialdehyde. 3-Hydroxyanthranilate + Oxygen <=> 2-Amino-3-carboxymuconate semialdehyde (R02665, EC 1.13.11.6). Catalysed by 3-hydroxyanthranilate 3,4-dioxygenase: HAAO (105597093).
(6) 2-Amino-3-carboxymuconate semialdehyde => 2-Aminomuconate semialdehyde. 2-Amino-3-carboxymuconate semialdehyde <=> 2-Aminomuconate semialdehyde + CO2 (R04323, EC 4.1.1.45). Catalysed by aminocarboxymuconate-semialdehyde decarboxylase: ACMSD (105590338).
(7) 2-Aminomuconate semialdehyde => 2-Aminomuconate. 2-Aminomuconate semialdehyde + NAD+ + H2O <=> 2-Aminomuconate + H+ + NADH (R03889, EC 1.2.1.32). Catalysed by aminomuconate-semialdehyde dehydrogenase: ALDH8A1 (105600420).

Melatonin biosynthesis, animals, tryptophan => serotonin => melatonin (module M00037, complete in this genome)
(1) L-Tryptophan => 5-Hydroxy-L-tryptophan. Tetrahydrobiopterin + L-Tryptophan + Oxygen <=> 5-Hydroxy-L-tryptophan + Dihydrobiopterin + H2O (R01814, EC 1.14.16.4). Catalysed by tryptophan 5-monooxygenase: TPH2 (105581034), TPH1 (105598886).
(2) 5-Hydroxy-L-tryptophan => Serotonin. 5-Hydroxy-L-tryptophan <=> Serotonin + CO2 (R02701, EC 4.1.1.28). Catalysed by aromatic-L-amino-acid/L-tryptophan decarboxylase: DDC (105588286).
(3) Serotonin => N-Acetylserotonin. Acetyl-CoA + Serotonin <=> CoA + N-Acetylserotonin (R02911, EC 2.3.1.87). Catalysed by arylalkylamine N-acetyltransferase: AANAT (105577688).
(4) N-Acetylserotonin => Melatonin. S-Adenosyl-L-methionine + N-Acetylserotonin <=> S-Adenosyl-L-homocysteine + Melatonin (R03130, EC 2.1.1.4). Catalysed by acetylserotonin O-methyltransferase: ASMT (105574778).

Further reactions
  L-Tryptophan => Tryptamine. L-Tryptophan <=> Tryptamine + CO2 (R00685, EC 4.1.1.105, 4.1.1.28). Catalysed by aromatic-L-amino-acid/L-tryptophan decarboxylase: DDC.
  3-Hydroxyanthranilate => Cinnavalininate. 2 3-Hydroxyanthranilate + 4 Oxygen <=> Cinnavalininate + 2 Superoxide + 2 Hydrogen peroxide + 2 H+ (R02670, EC 1.11.1.6). Catalysed by catalase: CAT (105586792).
  Indole-3-acetaldehyde => Indole-3-acetate. Indole-3-acetaldehyde + NAD+ + H2O <=> Indole-3-acetate + NADH + H+ (R02678, EC 1.2.1.3). Catalysed by aldehyde dehydrogenase (NAD+): ALDH2 (105573170), ALDH1B1 (105593068), ALDH3A2 (105593727), ALDH16A1 (105595288); aldehyde dehydrogenase family 9 member A1: ALDH9A1 (105598281); aldehyde dehydrogenase family 7 member A1: ALDH7A1 (105599693).
  L-Tryptophan => Indolepyruvate. L-Tryptophan + H2O + Oxygen <=> Indolepyruvate + Ammonia + Hydrogen peroxide (R00677, EC 1.4.3.2). Catalysed by L-amino-acid oxidase: IL4I1 (105595313).
  L-Formylkynurenine => Formylanthranilate. L-Formylkynurenine + H2O <=> Formylanthranilate + L-Alanine (R03936, EC 3.7.1.3). Catalysed by kynureninase: KYNU.
  Formylanthranilate => Anthranilate. Formylanthranilate + H2O <=> Formate + Anthranilate (R00988, EC 3.5.1.9). Catalysed by arylformamidase: AFMID.
  L-Kynurenine => Anthranilate. L-Kynurenine + H2O <=> Anthranilate + L-Alanine (R00987, EC 3.7.1.3). Catalysed by kynureninase: KYNU.
  L-Kynurenine => 4-(2-Aminophenyl)-2,4-dioxobutanoate. L-Kynurenine + 2-Oxoglutarate <=> 4-(2-Aminophenyl)-2,4-dioxobutanoate + L-Glutamate (R01956, EC 2.6.1.7). Catalysed by kynurenine---oxoglutarate transaminase / cysteine-S-conjugate beta-lyase / glutamine---phenylpyruvate transaminase: KYAT1 (105576210), KYAT3 (105593622); kynurenine/2-aminoadipate aminotransferase: AADAT (105597812).
  3-Hydroxy-L-kynurenine => 4-(2-Amino-3-hydroxyphenyl)-2,4-dioxobutanoate. 3-Hydroxy-L-kynurenine + 2-Oxoglutarate <=> 4-(2-Amino-3-hydroxyphenyl)-2,4-dioxobutanoate + L-Glutamate (R04171, EC 2.6.1.7). Catalysed by kynurenine---oxoglutarate transaminase / cysteine-S-conjugate beta-lyase / glutamine---phenylpyruvate transaminase: KYAT1, KYAT3; kynurenine/2-aminoadipate aminotransferase: AADAT.
  3-Hydroxykynurenamine => 4,8-Dihydroxyquinoline. 3-Hydroxykynurenamine + Oxygen <=> 4,8-Dihydroxyquinoline + Ammonia + Hydrogen peroxide (R04907, EC 1.4.3.4). Catalysed by monoamine oxidase: MAOB (105590551), 105590553.
  2-Oxoadipate => Glutaryl-CoA. 2-Oxoadipate + CoA + NAD+ <=> Glutaryl-CoA + CO2 + NADH + H+ (R01933, EC 1.2.1.-). Catalysed by dihydrolipoyl dehydrogenase: DLD (105583131); 2-oxoglutarate dehydrogenase E2 component (dihydrolipoamide succinyltransferase): DLST (105590858); 2-oxoadipate dehydrogenase E1 component: DHTKD1 (105597390).
  Glutaryl-CoA => Crotonoyl-CoA. Glutaryl-CoA + Electron-transferring flavoprotein <=> Crotonoyl-CoA + Reduced electron-transferring flavoprotein + CO2 (R02488, EC 1.3.8.6). Catalysed by glutaryl-CoA dehydrogenase: GCDH (105601545).
  Crotonoyl-CoA => (S)-3-Hydroxybutanoyl-CoA. (S)-3-Hydroxybutanoyl-CoA <=> Crotonoyl-CoA + H2O (R03026, EC 4.2.1.17). Catalysed by enoyl-CoA hydratase: ECHS1 (105598982); enoyl-CoA hydratase / 3-hydroxyacyl-CoA dehydrogenase / 3,2-trans-enoyl-CoA isomerase: EHHADH (105573959); enoyl-CoA hydratase / long-chain 3-hydroxyacyl-CoA dehydrogenase: HADHA (105578503).
  (S)-3-Hydroxybutanoyl-CoA => Acetoacetyl-CoA. (S)-3-Hydroxybutanoyl-CoA + NAD+ <=> Acetoacetyl-CoA + NADH + H+ (R01975, EC 1.1.1.35). Catalysed by 3-hydroxyacyl-CoA dehydrogenase: HADH (105571410); enoyl-CoA hydratase / 3-hydroxyacyl-CoA dehydrogenase / 3,2-trans-enoyl-CoA isomerase: EHHADH.
  Acetoacetyl-CoA => Acetyl-CoA. 2 Acetyl-CoA <=> CoA + Acetoacetyl-CoA (R00238, EC 2.3.1.9). Catalysed by acetyl-CoA C-acetyltransferase: ACAT2 (105581323), ACAT1 (105588733).
  5-Hydroxy-L-tryptophan => 5-Hydroxy-N-formylkynurenine. 5-Hydroxy-L-tryptophan + Oxygen <=> 5-Hydroxy-N-formylkynurenine (R02702, EC 1.13.11.52). Catalysed by indoleamine 2,3-dioxygenase: IDO1, IDO2.
  5-Hydroxy-N-formylkynurenine => 5-Hydroxykynurenine. 5-Hydroxy-N-formylkynurenine + H2O <=> 5-Hydroxykynurenine + Formate (R04911, EC 3.5.1.9). Catalysed by arylformamidase: AFMID.
  5-Hydroxykynurenine => 5-Hydroxykynurenamine. 5-Hydroxykynurenamine + CO2 <=> 5-Hydroxykynurenine (R04909, EC 4.1.1.28). Catalysed by aromatic-L-amino-acid/L-tryptophan decarboxylase: DDC.
  5-Hydroxykynurenamine => 4,6-Dihydroxyquinoline. 5-Hydroxykynurenamine + H2O + Oxygen <=> 4,6-Dihydroxyquinoline + Ammonia + Hydrogen peroxide + H2O (R04908, EC 1.4.3.4). Catalysed by monoamine oxidase: MAOB, 105590553.
  Serotonin => 5-Hydroxyindoleacetaldehyde. Serotonin + H2O + Oxygen <=> 5-Hydroxyindoleacetaldehyde + Ammonia + Hydrogen peroxide (R02908, EC 1.4.3.4). Catalysed by monoamine oxidase: MAOB, 105590553.
  5-Hydroxyindoleacetaldehyde => 5-Hydroxyindoleacetate. 5-Hydroxyindoleacetaldehyde + NAD+ + H2O <=> 5-Hydroxyindoleacetate + H+ + NADH (R04903, EC 1.2.1.3). Catalysed by aldehyde dehydrogenase (NAD+): ALDH2, ALDH1B1, ALDH3A2, ALDH16A1; aldehyde dehydrogenase family 9 member A1: ALDH9A1; aldehyde dehydrogenase family 7 member A1: ALDH7A1.
  5-Hydroxyindoleacetate => 5-Methoxyindoleacetate. S-Adenosyl-L-methionine + 5-Hydroxyindoleacetate <=> S-Adenosyl-L-homocysteine + 5-Methoxyindoleacetate (R04905, EC 2.1.1.4). Catalysed by acetylserotonin O-methyltransferase: ASMT.
  5-Hydroxyindoleacetaldehyde => 5-Hydroxyindoleacetate. 5-Hydroxyindoleacetaldehyde + Oxygen + H2O <=> 5-Hydroxyindoleacetate + Hydrogen peroxide (R04904, EC 1.2.3.1). Catalysed by aldehyde oxidase: 105580017, 105580021, 105580200.
  Serotonin => Formyl-5-hydroxykynurenamine. Serotonin + Oxygen <=> Formyl-5-hydroxykynurenamine (R02909, EC 1.13.11.52). Catalysed by indoleamine 2,3-dioxygenase: IDO1, IDO2.
  Serotonin => N-Methylserotonin. S-Adenosyl-L-methionine + Serotonin <=> S-Adenosyl-L-homocysteine + N-Methylserotonin (R02910, EC 2.1.1.49). Catalysed by methyltransferase: INMT (105596176).
  Melatonin => Formyl-N-acetyl-5-methoxykynurenamine. Melatonin + Oxygen <=> Formyl-N-acetyl-5-methoxykynurenamine (R03628, EC 1.13.11.52). Catalysed by indoleamine 2,3-dioxygenase: IDO1, IDO2.
  Melatonin => 6-Hydroxymelatonin. Melatonin + [Reduced NADPH---hemoprotein reductase] + Oxygen <=> 6-Hydroxymelatonin + [Oxidized NADPH---hemoprotein reductase] + H2O (R03629, EC 1.14.14.1). Catalysed by cytochrome P450 family 1 subfamily A1: CYP1A1 (105600061); cytochrome P450 family 1 subfamily A2: CYP1A2 (105600060); cytochrome P450 family 1 subfamily B1: CYP1B1 (105597190).
  Tryptamine => Indole-3-acetaldehyde. Tryptamine + H2O + Oxygen <=> Indole-3-acetaldehyde + Ammonia + Hydrogen peroxide (R02173, EC 1.4.3.22, 1.4.3.4). Catalysed by monoamine oxidase: MAOB, 105590553; diamine oxidase: AOC1 (105584732).
  Tryptamine => N-Methyltryptamine. S-Adenosyl-L-methionine + Tryptamine <=> S-Adenosyl-L-homocysteine + N-Methyltryptamine (R02174, EC 2.1.1.49). Catalysed by methyltransferase: INMT.

Modules complete in this genome
  Melatonin biosynthesis, animals, tryptophan => serotonin => melatonin (M00037)
  Tryptophan metabolism, tryptophan => kynurenine => 2-aminomuconate (M00038)
  NAD biosynthesis, tryptophan => quinolinate => NAD (M00912)
